Organism: Muricoccus nepalensis. Proteins placed by automatic annotation (unreviewed entries).

Member: glycerol-3-phosphate dehydrogenase [NAD(P)(+)] (EC 1.1.1.94); glycerol-3-phosphate dehydrogenase (NAD(+)) (EC 1.1.1.8). Genes: gpsA (EAH89_25935, A0A502F8N5)
  sn-glycerol 3-phosphate + NAD(+) = dihydroxyacetone phosphate + NADH + H(+) [RHEA:11092]
  sn-glycerol 3-phosphate + NADP(+) = dihydroxyacetone phosphate + NADPH + H(+) [RHEA:11096]

Pathway: glycerophospholipid metabolism (membrane lipid metabolism) in Muricoccus nepalensis.
